Gluconeogenesis in Bacillus nakamurai

Class: Carbohydrate biosynthesis. Proteins placed by automatic annotation (unreviewed entries).

Member: fructose-bisphosphatase (EC 3.1.3.11). Genes: fbp (AXI58_05605, A0A150F2F5)
  beta-D-fructose 1,6-bisphosphate + H2O = beta-D-fructose 6-phosphate + phosphate [RHEA:11064]
Member: glucose-6-phosphate isomerase (EC 5.3.1.9). Genes: pgi (AXI58_19055, A0A150F7D5)
  alpha-D-glucose 6-phosphate = beta-D-fructose 6-phosphate [RHEA:11816]
Member: triose-phosphate isomerase (EC 5.3.1.1). Genes: tpiA (AXI58_15195, A0A150F771)
  D-glyceraldehyde 3-phosphate = dihydroxyacetone phosphate [RHEA:18585]
Member: phosphoenolpyruvate carboxykinase (ATP) (EC 4.1.1.49). Genes: pckA (AXI58_06720, A0A150FDE9)
  oxaloacetate + ATP = phosphoenolpyruvate + ADP + CO2 [RHEA:18617]
Member: L-serine ammonia-lyase (EC 4.3.1.17). Genes: AXI58_09050 (A0A150F9Y8)
  L-serine = pyruvate + NH4(+) [RHEA:19169]
